Histidine biosynthesis in Halarcobacter anaerophilus DSM 24636

Genome GCF_006459125.1 (Campylobacterota); 11 of 11 orthologous groups present.

- PrsA, Phosphoribosylpyrophosphate synthetase (COG0462; EC 2.7.6.1): AANAER_RS03290 (WP_129082402.1, 310 aa)
  D-ribose 5-phosphate + ATP = 5-phospho-alpha-D-ribose 1-diphosphate + AMP + H(+)
- HisG, ATP phosphoribosyltransferase (COG0040; EC 2.4.2.17): AANAER_RS02450 (WP_129082874.1, 202 aa)
  1-(5-phospho-beta-D-ribosyl)-ATP + diphosphate = 5-phospho-alpha-D-ribose 1-diphosphate + ATP
- HisI2, Phosphoribosyl-ATP pyrophosphohydrolase (COG0140; EC 3.6.1.31): AANAER_RS01225 (WP_129081430.1, 227 aa)
  1-(5-phospho-beta-D-ribosyl)-ATP + H2O = 1-(5-phospho-beta-D-ribosyl)-5'-AMP + diphosphate + H(+)
- HisI1, Phosphoribosyl-AMP cyclohydrolase (COG0139; EC 3.5.4.19): AANAER_RS01225 (WP_129081430.1, 227 aa)
  1-(5-phospho-beta-D-ribosyl)-5'-AMP + H2O = 1-(5-phospho-beta-D-ribosyl)-5-[(5-phospho-beta-D-ribosylamino)methylideneamino]imidazole-4-carboxamide
- HisA, Phosphoribosylformimino-5-aminoimidazole carboxamide ribonucleotide (ProFAR) isomerase (COG0106; EC 5.3.1.16): AANAER_RS03210 (WP_044416063.1, 235 aa)
  1-(5-phospho-beta-D-ribosyl)-5-[(5-phospho-beta-D-ribosylamino)methylideneamino]imidazole-4-carboxamide = 5-[(5-phospho-1-deoxy-D-ribulos-1-ylimino)methylamino]-1-(5-phospho-beta-D-ribosyl)imidazole-4-carboxamide
- HisF, Imidazole glycerol-phosphate, synthase subunit (COG0107; EC 4.3.2.10): AANAER_RS00880 (WP_129081379.1, 253 aa)
  5-[(5-phospho-1-deoxy-D-ribulos-1-ylimino)methylamino]-1-(5-phospho-beta-D-ribosyl)imidazole-4-carboxamide + L-glutamine = D-erythro-1-(imidazol-4-yl)glycerol 3-phosphate + 5-amino-1-(5-phospho-beta-D-ribosyl)imidazole-4-carboxamide + L-glutamate + H(+)
- HisH, Imidazole glycerol-phosphate synthase, glutamine amidotransferase subunit (COG0118; EC 4.3.2.10): AANAER_RS03225 (WP_129082392.1, 202 aa)
  5-[(5-phospho-1-deoxy-D-ribulos-1-ylimino)methylamino]-1-(5-phospho-beta-D-ribosyl)imidazole-4-carboxamide + L-glutamine = D-erythro-1-(imidazol-4-yl)glycerol 3-phosphate + 5-amino-1-(5-phospho-beta-D-ribosyl)imidazole-4-carboxamide + L-glutamate + H(+)
- HisB2, Imidazole glycerol-phosphate dehydratase (COG0131; EC 4.2.1.19): AANAER_RS08810 (WP_044418441.1, 190 aa)
  D-erythro-1-(imidazol-4-yl)glycerol 3-phosphate = 3-(imidazol-4-yl)-2-oxopropyl phosphate + H2O
- HisB1/GmhB, Histidinol phosphatase, HAD superfamily (COG0241; EC 3.1.3.15): AANAER_RS04425 (WP_129082803.1, 174 aa)
  L-histidinol phosphate + H2O = L-histidinol + phosphate
- HIS2, Histidinol phosphatase, PHP family (COG1387; EC 3.1.3.15): AANAER_RS12495 (WP_129082180.1, 266 aa)
  L-histidinol phosphate + H2O = L-histidinol + phosphate
- HisD, Histidinol dehydrogenase (COG0141; EC 1.1.1.23): AANAER_RS02780 (WP_129082321.1, 431 aa)
  L-histidinol + 2 NAD(+) + H2O = L-histidine + 2 NADH + 3 H(+)
